Pathway: Pyruvate metabolism - Balaenoptera musculus (blue whale)
KEGG pathway bmus00620
Organism: Balaenoptera musculus (blue whale) (Eukaryotes > Animals > Mammals > Artiodactyla)
Genes are placed on KEGG's reference pathway by orthology. The organism may not use every step.
Class: Metabolism > Carbohydrate metabolism

Pyruvate oxidation, pyruvate => acetyl-CoA (module M00307, complete in this genome)
1. Pyruvate + Thiamin diphosphate => 2-(alpha-Hydroxyethyl)thiamine diphosphate. Pyruvate + Thiamin diphosphate <=> 2-(alpha-Hydroxyethyl)thiamine diphosphate + CO2 (R00014, EC 1.2.4.1). Catalysed by pyruvate dehydrogenase E1 component subunit alpha: PDHA1 (118888539), PDHA2 (118896075); pyruvate dehydrogenase E1 component subunit beta: PDHB (118904478).
2. 2-(alpha-Hydroxyethyl)thiamine diphosphate + Enzyme N6-(lipoyl)lysine <=> [Dihydrolipoyllysine-residue acetyltransferase] S-acetyldihydrolipoyllysine + Thiamin diphosphate (R03270, EC 1.2.4.1). Catalysed by pyruvate dehydrogenase E1 component subunit alpha: PDHA1, PDHA2; pyruvate dehydrogenase E1 component subunit beta: PDHB.
3. [Dihydrolipoyllysine-residue acetyltransferase] S-acetyldihydrolipoyllysine <=> Acetyl-CoA + Enzyme N6-(dihydrolipoyl)lysine. Acetyl-CoA + Enzyme N6-(dihydrolipoyl)lysine <=> CoA + [Dihydrolipoyllysine-residue acetyltransferase] S-acetyldihydrolipoyllysine (R02569, EC 2.3.1.12). Catalysed by pyruvate dehydrogenase E2 component (dihydrolipoyllysine-residue acetyltransferase): DLAT (118900188).
- Alternative to steps 1-3: Pyruvate => Acetyl-CoA. Pyruvate + CoA + NAD+ <=> Acetyl-CoA + CO2 + NADH + H+ (R00209, EC 1.2.1.104). Catalysed by pyruvate dehydrogenase E1 component subunit alpha: PDHA1, PDHA2; pyruvate dehydrogenase E1 component subunit beta: PDHB; dihydrolipoyl dehydrogenase: 118898130, DLD (118900721); pyruvate dehydrogenase E2 component (dihydrolipoyllysine-residue acetyltransferase): DLAT.
4. Enzyme N6-(dihydrolipoyl)lysine <=> Enzyme N6-(lipoyl)lysine. Enzyme N6-(dihydrolipoyl)lysine + NAD+ <=> Enzyme N6-(lipoyl)lysine + NADH + H+ (R07618, EC 1.8.1.4). Catalysed by dihydrolipoyl dehydrogenase: 118898130, DLD.

Further reactions
- (S)-Malate <=> Pyruvate + CO2. (S)-Malate + NADP+ <=> Pyruvate + CO2 + NADPH + H+ (R00216, EC 1.1.1.40). Catalysed by malate dehydrogenase (oxaloacetate-decarboxylating)(NADP+): ME1 (118905083), ME3 (118900142).
- Oxaloacetate <=> (S)-Malate. (S)-Malate + NAD+ <=> Oxaloacetate + NADH + H+ (R00342, EC 1.1.1.37). Catalysed by malate dehydrogenase: MDH1 (118905888); malate dehydrogenase: MDH2 (118881004).
- Phosphoenolpyruvate => Pyruvate. ATP + Pyruvate <=> ADP + Phosphoenolpyruvate (R00200, EC 2.7.1.40). Catalysed by pyruvate kinase: PKM (118888283); pyruvate kinase isozymes R/L: PKLR (118884027).
- Acetyl phosphate => Acetate. Acetyl phosphate + H2O <=> Acetate + Orthophosphate (R00317, EC 3.6.1.7). Catalysed by acylphosphatase: 118905848, ACYP2 (118906482), ACYP1 (118889047).
- Acetyl-CoA => Acetate. Acetyl-CoA + H2O <=> CoA + Acetate (R00227, EC 3.1.2.1). Catalysed by acetyl-CoA hydrolase: ACOT12 (118893401).
- Acetate <=> Acetyl adenylate. ATP + Acetate <=> Diphosphate + Acetyl adenylate (R00316, EC 6.2.1.1). Catalysed by acetyl-CoA synthetase: ACSS2 (118881045), ACSS1 (118881083).
- Acetyl adenylate <=> Acetyl-CoA. Acetyl adenylate + CoA <=> AMP + Acetyl-CoA (R00236, EC 6.2.1.1). Catalysed by acetyl-CoA synthetase: ACSS2, ACSS1.
- Acetyl-CoA => Acetoacetyl-CoA. 2 Acetyl-CoA <=> CoA + Acetoacetyl-CoA (R00238, EC 2.3.1.9). Catalysed by acetyl-CoA C-acetyltransferase: ACAT2 (118905047), ACAT1 (118899203).
- (S)-Malate <=> Pyruvate. (S)-Malate + NAD+ <=> Pyruvate + CO2 + NADH + H+ (R00214, EC 1.1.1.38). Catalysed by malate dehydrogenase (oxaloacetate-decarboxylating): ME2 (118880197).
- Pyruvate => Oxaloacetate. ATP + Pyruvate + HCO3- <=> ADP + Orthophosphate + Oxaloacetate (R00344, EC 6.4.1.1). Catalysed by pyruvate carboxylase: PC (118899322).
- Acetyl-CoA => Malonyl-CoA. ATP + Acetyl-CoA + HCO3- <=> ADP + Orthophosphate + Malonyl-CoA (R00742, EC 6.4.1.2). Catalysed by acetyl-CoA carboxylase / biotin carboxylase 2: 118906860; acetyl-CoA carboxylase / biotin carboxylase 1: ACACA (118886187).
- (R)-Lactate => Pyruvate. (R)-Lactate + 2 Ferricytochrome c <=> Pyruvate + 2 Ferrocytochrome c + 2 H+ (R00197, EC 1.1.2.4). Catalysed by D-lactate dehydrogenase (cytochrome): LDHD (118885640).
- Phosphoenolpyruvate => Pyruvate. Nucleoside triphosphate + Pyruvate <=> NDP + Phosphoenolpyruvate (R02320, EC 2.7.1.40). Catalysed by pyruvate kinase: PKM; pyruvate kinase isozymes R/L: PKLR.
- Oxaloacetate <=> Phosphoenolpyruvate. GTP + Oxaloacetate <=> GDP + Phosphoenolpyruvate + CO2 (R00431, EC 4.1.1.32). Catalysed by phosphoenolpyruvate carboxykinase (GTP): PCK1 (118881863), PCK2 (118890676).
- Oxaloacetate <=> Phosphoenolpyruvate. ITP + Oxaloacetate <=> IDP + Phosphoenolpyruvate + CO2 (R00726, EC 4.1.1.32). Catalysed by phosphoenolpyruvate carboxykinase (GTP): PCK1, PCK2.
- (S)-Malate <=> Fumarate. (S)-Malate <=> Fumarate + H2O (R01082, EC 4.2.1.2). Catalysed by fumarate hydratase, class II: FH (118898502).
- (S)-Lactate <=> Pyruvate. (S)-Lactate + NAD+ <=> Pyruvate + NADH + H+ (R00703, EC 1.1.1.27). Catalysed by L-lactate dehydrogenase: 118885146, LDHA (118899114), LDHAL6B (118905396), 118900167, 118888033, LDHB (118902218).
- Ethanol <=> Acetaldehyde. Ethanol + NADP+ <=> Acetaldehyde + NADPH + H+ (R00746, EC 1.1.1.2). Catalysed by alcohol dehydrogenase (NADP+): 118904298, AKR1A1 (118896707).
- Acetaldehyde <=> Acetate. Acetaldehyde + NAD+ + H2O <=> Acetate + NADH + H+ (R00710, EC 1.2.1.3). Catalysed by aldehyde dehydrogenase (NAD+): ALDH3A2 (118886085), ALDH2 (118880258), ALDH1B1 (118896338); aldehyde dehydrogenase family 9 member A1: ALDH9A1 (118899147); aldehyde dehydrogenase family 7 member A1: 118892669, ALDH7A1 (118893577).
- Ethanol <=> Acetaldehyde. Ethanol + NAD+ <=> Acetaldehyde + NADH + H+ (R00754, EC 1.1.1.1). Catalysed by S-(hydroxymethyl)glutathione dehydrogenase / alcohol dehydrogenase: ADH5 (118895605); alcohol dehydrogenase 1/7: 118895724, 118896070; alcohol dehydrogenase 4: 118895895.
- (R)-S-Lactoylglutathione => (R)-Lactate. (R)-S-Lactoylglutathione + H2O <=> Glutathione + (R)-Lactate (R01736, EC 3.1.2.6). Catalysed by hydroxyacylglutathione hydrolase: HAGH (118880885).
- (R)-Lactaldehyde <=> Methylglyoxal. (R)-Lactaldehyde + NAD+ <=> Methylglyoxal + NADH + H+ (R02527, EC 1.1.1.79). Catalysed by glyoxylate/hydroxypyruvate reductase: GRHPR (118896801).
- (R)-S-Lactoylglutathione <=> Methylglyoxal. (R)-S-Lactoylglutathione <=> Glutathione + Methylglyoxal (R02530, EC 4.4.1.5). Catalysed by lactoylglutathione lyase: GLO1 (118904035).

Compounds on the reference map, across all species
Pyruvate; Acetyl-CoA; Acetate; Oxaloacetate; Succinate; Formate; Thiamin diphosphate; Phosphoenolpyruvate; Malonyl-CoA; Acetaldehyde; Fumarate; (S)-Malate; (S)-Lactate; Acetyl phosphate; (R)-Lactate; Acetoacetyl-CoA; (S)-Lactaldehyde; Ethanol; Methylglyoxal; (R)-Lactaldehyde; (R)-2-Hydroxybutane-1,2,4-tricarboxylate; (R)-2-Ethylmalate; alpha-Isopropylmalate; Acetylenedicarboxylate; (R)-S-Lactoylglutathione; 2-Hydroxyethylenedicarboxylate; 2-(alpha-Hydroxyethyl)thiamine diphosphate; Acetyl adenylate; 2-Propylmalate; Enzyme N6-(lipoyl)lysine; Enzyme N6-(dihydrolipoyl)lysine; [Dihydrolipoyllysine-residue acetyltransferase] S-acetyldihydrolipoyllysine

Modules complete in this genome
- Pyruvate oxidation, pyruvate => acetyl-CoA (M00307)

Related pathways
- Glycolysis / Gluconeogenesis; Citrate cycle (TCA cycle); Fatty acid biosynthesis; Alanine, aspartate and glutamate metabolism; Glycine, serine and threonine metabolism; Valine, leucine and isoleucine biosynthesis; Glyoxylate and dicarboxylate metabolism; Propanoate metabolism; Butanoate metabolism; Nicotinate and nicotinamide metabolism
